MapMan bin: Amino acid metabolism > degradation > threonine > threonine aldolase
Species: Erigeron canadensis
Database: MapMan bin assignment (PLAZA 5.0)
Identifier: 4.2.5.1
Parent bin: Amino acid metabolism > degradation > threonine

Genes assigned to this bin (1):
- ECA238G0750
